Adenosylcobalamin biosynthesis in Desulfoluna butyratoxydans

Class: Cofactor biosynthesis. Proteins placed by automatic annotation (unreviewed entries).

Sub-pathway: cob(II)yrinate a,c-diamide from sirohydrochlorin (anaerobic route)
Step 6 of 10: cobalt-precorrin-5B (C(1))-methyltransferase (EC 2.1.1.195). Genes: cbiD (MSL71_49370, A0A4U8YUI7)
  Co-precorrin-5B + S-adenosyl-L-methionine = Co-precorrin-6A + S-adenosyl-L-homocysteine [RHEA:26285]
Step 10 of 10: cobyrinate a,c-diamide synthase (glutamine-hydrolyzing) (EC 6.3.5.11). Genes: cbiA (MSL71_14130, A0A4U8YPY7), cbiA (MSL71_49330, A0A4U8YZJ8)
  cob(II)yrinate + 2 L-glutamine + 2 ATP + 2 H2O = cob(II)yrinate a,c diamide + 2 L-glutamate + 2 ADP + 2 phosphate + 2 H(+) [RHEA:26289]

Sub-pathway: adenosylcobalamin from cob(II)yrinate a,c-diamide
Step 2 of 7: corrinoid adenosyltransferase (EC 2.5.1.17). Genes: MSL71_25300 (A0A4U8YU66), MSL71_49420 (A0A4U8YYK0)
  2 cob(II)yrinate a,c diamide + reduced [electron-transfer flavoprotein] + 2 ATP = 2 adenosylcob(III)yrinate a,c-diamide + 2 triphosphate + oxidized [electron-transfer flavoprotein] + 3 H(+) [RHEA:11528]
  2 cob(II)alamin + reduced [electron-transfer flavoprotein] + 2 ATP = 2 adenosylcob(III)alamin + 2 triphosphate + oxidized [electron-transfer flavoprotein] + 3 H(+) [RHEA:28671]
Step 5 of 7: adenosylcobinamide-phosphate guanylyltransferase (EC 2.7.7.62); adenosylcobinamide kinase (EC 2.7.1.156). Genes: MSL71_49440 (A0A4U8YTR0)
  adenosylcob(III)inamide phosphate + GTP + H(+) = adenosylcob(III)inamide-GDP + diphosphate [RHEA:22712]
  adenosylcob(III)inamide + GTP = adenosylcob(III)inamide phosphate + GDP + H(+) [RHEA:15765]
  adenosylcob(III)inamide + ATP = adenosylcob(III)inamide phosphate + ADP + H(+) [RHEA:15769]
Step 7 of 7: adenosylcobinamide-GDP ribazoletransferase (EC 2.7.8.26). Genes: cobS (MSL71_49450, A0A4U8YS97)
  alpha-ribazole 5'-phosphate + adenosylcob(III)inamide-GDP = adenosylcob(III)alamin 5'-phosphate + GMP + H(+) [RHEA:23560]
  alpha-ribazole + adenosylcob(III)inamide-GDP = adenosylcob(III)alamin + GMP + H(+) [RHEA:16049]

Not placed at a step:
Other members. Genes: MSL71_49350 (A0A4U8YS86), MSL71_49410 (A0A4U8YTH2), MSL71_49340 (A0A4U8YTQ3), MSL71_49390 (A0A4U8YUZ9), cobQ (MSL71_49430, A0A4U8YZK3), cobD (MSL71_49480, A0A4V6IM12), MSL71_49380 (A0A4V6IM29)
